Pentose and glucuronate interconversions in Lactobacillus acidipiscis ACA DC 1533
Subsystem of AGORA2 Lactobacillus acidipiscis ACA DC 1533, a genome-scale metabolic model of Lactobacillus acidipiscis ACA DC 1533, version 2.01. It holds 4 reactions and 8 genes.
Reactions are grouped by the subsystem they have in other AGORA2 strains.

reaction | equation | compartment | EC | gene rule | PMID
ABTOXy: L-arabinitol:NADP oxidoreductase | L-arabinitol + NADP+ <=> L-arabinose + H+ + NADPH | cytoplasm | 1.1.1.21 | Lacidipiscis_RS12360 or Lacidipiscis_RS10780 or Lacidipiscis_RS00510 or Lacidipiscis_RS10890 or Lacidipiscis_RS05130 or Lacidipiscis_RS06265 | -
ARAI: L-arabinose isomerase | L-arabinose <=> L-Ribulose | cytoplasm | 5.3.1.4 | Lacidipiscis_RS11285 | -
RBP4E: L-ribulose-phosphate 4-epimerase | L-Ribulose 5-phosphate <=> D-xylulose 5-phosphate(2-) | cytoplasm | 5.1.3.4 | Lacidipiscis_RS11290 | -
UDPGDr: UDPglucoseNAD+ oxidoreductase | H2O + 2 NAD+ + UDPglucose <=> 3 H+ + 2 NADH + UDP-D-glucuronate | cytoplasm | 1.1.1.22 | - | -

Genes: Lacidipiscis_RS12360, Lacidipiscis_RS10780, Lacidipiscis_RS00510, Lacidipiscis_RS10890, Lacidipiscis_RS05130, Lacidipiscis_RS06265, Lacidipiscis_RS11285, Lacidipiscis_RS11290